FMN biosynthesis in Caulobacter zeae

Class: Cofactor biosynthesis. Proteins placed by automatic annotation (unreviewed entries).

Sub-pathway: FMN from riboflavin (ATP route)
Step 1 of 1: riboflavin kinase (EC 2.7.1.26); FAD synthase (EC 2.7.7.2). Genes: SGCZBJ_11780 (A0A2N5DGL8)
  riboflavin + ATP = FMN + ADP + H(+) [RHEA:14357]
  FMN + ATP + H(+) = FAD + diphosphate [RHEA:17237]
